Organism: Fervidobacterium nodosum Rt17-B1. Proteins placed by automatic annotation (unreviewed entries).

Sub-pathway: D-glyceraldehyde 3-phosphate and glycerone phosphate from D-glucose
Step 2 of 4: glucose-6-phosphate isomerase (EC 5.3.1.9). Genes: pgi (Fnod_0874, A7HLE3)
  alpha-D-glucose 6-phosphate = beta-D-fructose 6-phosphate [RHEA:11816]
Step 3 of 4: diphosphate--fructose-6-phosphate 1-phosphotransferase (EC 2.7.1.90). Genes: pfp (Fnod_1550, A7HNB0)
  beta-D-fructose 6-phosphate + diphosphate = beta-D-fructose 1,6-bisphosphate + phosphate + H(+) [RHEA:13613]
Step 3 of 4: 6-phosphofructokinase (EC 2.7.1.11). Genes: pfkA (Fnod_1661, A7HNL3)
  beta-D-fructose 6-phosphate + ATP = beta-D-fructose 1,6-bisphosphate + ADP + H(+) [RHEA:16109]

Sub-pathway: D-glyceraldehyde 3-phosphate from glycerone phosphate
Step 1 of 1: triose-phosphate isomerase (EC 5.3.1.1). Genes: tpiA (Fnod_0738, A7HL10)
  D-glyceraldehyde 3-phosphate = dihydroxyacetone phosphate [RHEA:18585]

Sub-pathway: pyruvate from D-glyceraldehyde 3-phosphate
Step 3 of 5: phosphoglycerate mutase (2,3-diphosphoglycerate-dependent) (EC 5.4.2.11); phosphoglycerate mutase (2,3-diphosphoglycerate-independent) (EC 5.4.2.12). Genes: apgM (Fnod_0732, A7HL04)
  (2R)-2-phosphoglycerate = (2R)-3-phosphoglycerate [RHEA:15901]

Not placed at a step:
Other members. Genes: Fnod_1343 (A7HMQ7)

Pathway: glycolysis (carbohydrate degradation) in Fervidobacterium nodosum Rt17-B1.
